Cholesterol metabolism in Streptococcus agalactiae ERR2221321
Subsystem of AGORA2 Streptococcus agalactiae ERR2221321, a genome-scale metabolic model of Streptococcus agalactiae ERR2221321, version 2.01. It holds 5 reactions and 3 genes.

1. Dimethylallyltranstransferase, EC 2.5.1.1
   Dimethylallyl diphosphate + Isopentenyl diphosphate → Geranyl diphosphate + Diphosphate  (cytosol)
   Genes: ERR2221321.contigs.RAST.CDS.1092 and unknown genes
   Rhea 22411; KEGG R01658; MetaNetX MNXR97512

2. Geranyltranstransferase, EC 2.5.1.10
   Geranyl diphosphate + Isopentenyl diphosphate → Farnesyl diphosphate + Diphosphate  (cytosol)
   Genes: ERR2221321.contigs.RAST.CDS.1092 and unknown genes
   Rhea 19364; KEGG R02003; MetaNetX MNXR99634

3. Farnesyltranstransferase, EC 2.5.1.29
   Farnesyl diphosphate + Isopentenyl diphosphate → 2-trans,6-trans,10-trans-geranylgeranyl diphosphate(3-) + Diphosphate  (cytosol)
   Genes: ERR2221321.contigs.RAST.CDS.1368
   MetaNetX MNXR55435

4. Farnesyltranstransferase (Trans, Trans, Cis-Geranylgeranyl Diphosphate-Generating), EC 2.5.1.-
   Farnesyl diphosphate + Isopentenyl diphosphate → Diphosphate + trans,trans,cis-Geranylgeranyl diphosphate  (cytosol)
   Genes: ERR2221321.contigs.RAST.CDS.1226
   MetaNetX MNXR99666

5. (R)-Mevalonate:NADP+ Oxidoreductase (Coa Acylating), EC 1.1.1.34
   CoA + (R)-mevalonate + 2 NADP+ ⇌ 2 H+ + Hydroxymethylglutaryl-CoA + 2 NADPH  (cytosol)
   MetaNetX MNXR2981